EMBL GEMs Marinobacterium jannaschii DSM 6295: Nitrogen metabolism
Organism: Marinobacterium jannaschii DSM 6295
9 reactions and 13 genes.
The model file names no subsystems; reactions are grouped by the subsystem or pathway that their identifiers have in BiGG, VMH, KEGG or MetaCyc, so a group may be only a fragment of its pathway.

reaction | equation | compartment | EC | gene rule | PMID
ALLTN: Allantoinase | Allantoin + H2O => Allantoate + H+ | cytosol | 3.5.2.5 | WP_027859677.1 | -
GLYCL_2: GLYCL 2 | CO2 + 5,10-Methylenetetrahydrofolate + NADH + Ammonium => Glycine + NAD+ + 5,6,7,8-Tetrahydrofolate | cytosol | 2.1.2.10 | WP_027857618.1 or WP_027859583.1 | -
H2CO3D: Carboxylic acid dissociation | CO2 + H2O <=> Carbonic acid | cytosol | - | WP_027857774.1 | -
NO3R1bpp: Nitrate reductase (Ubiquinol-8) | Ubiquinol-8 [cytosol] + Nitrate [periplasm] => Ubiquinone-8 [cytosol] + H2O [periplasm] + Nitrite [periplasm] | several | - | (WP_027856698.1 and WP_027856701.1 and WP_027856702.1) or (WP_027856698.1 and WP_027856700.1 and WP_027856701.1 and WP_027856702.1 and WP_051559919.1) | -
NO3R2bpp: Nitrate reductase (Menaquinol-8) (periplasm) | Menaquinol 8 [cytosol] + Nitrate [periplasm] => Menaquinone 8 [cytosol] + H2O [periplasm] + Nitrite [periplasm] | several | 1.7.99.4 | WP_027856698.1 and WP_027856701.1 and WP_027856702.1 | -
NODOx: Nitric oxide dioxygenase | NADH + 2 Nitric oxide + 2 O2 => H+ + NAD+ + 2 Nitrate | cytosol | 1.14.12.17 | WP_027856299.1 | -
NAR_syn: Ferredoxin-nitrate reductase | 2 H+ + Nitrate + 2 Reduced ferredoxin => H2O + Nitrite + 2 Oxidized ferredoxin | cytosol | 1.7.7.2 | WP_027857604.1 | -
NODOy: Nitric oxide dioxygenase | NADPH + 2 Nitric oxide + 2 O2 => H+ + NADP+ + 2 Nitrate | cytosol | 1.14.12.17 | WP_027856299.1 | -
UGLYCH: Ureidoglycolate hydrolase | 2 H+ + H2O + (-)-Ureidoglycolate => CO2 + Glyoxylate + 2 Ammonium | cytosol | 3.5.3.19 | WP_027856448.1 or WP_027859674.1 | -

Genes: WP_027859677.1, WP_027857618.1, WP_027859583.1, WP_027857774.1, WP_027857604.1, WP_027856698.1, WP_027856701.1, WP_027856702.1, WP_027856700.1, WP_051559919.1, WP_027856299.1, WP_027856448.1, WP_027859674.1